Riboflavin/FAD biosynthesis in Caproicibacter fermentans 7D4C2

Genome GCF_014303955.1 (Clostridia); 8 of 12 orthologous groups present.

- ribA, GTP cyclohydrolase II (COG0807; EC 3.5.4.25): HCR03_RS05830 (WP_066648234.1, 399 aa)
- ArfB, 2-amino-5-formylamino-6-ribosylaminopyrimidin-4-one 5'-monophosphate deformylase (COG1402; EC 3.5.1.102): HCR03_RS18315 (WP_066646040.1, 257 aa)
- RibD1, Diaminohydroxyphosphoribosylaminopyrimidine deaminase (COG0117; EC 3.5.4.26): HCR03_RS05820 (WP_066648215.1, 367 aa)
- RibD2, 5-amino-6-(5-phosphoribosylamino)uracil reductase (COG1985; EC 1.1.1.193): HCR03_RS05820 (WP_066648215.1, 367 aa)
- RibB, 3,4-dihydroxy-2-butanone 4-phosphate synthase (COG0108; EC 4.1.99.12): HCR03_RS05830 (WP_066648234.1, 399 aa)
- RibE, 6,7-dimethyl-8-ribityllumazine synthase (COG0054; EC 2.5.1.78): HCR03_RS05835 (WP_156989902.1, 155 aa)
- RibC, Riboflavin synthase (COG0307; EC 2.5.1.9): HCR03_RS05825 (WP_066648224.1, 212 aa)
- RibF1, FAD synthase (COG0196; EC 2.7.7.2): HCR03_RS12520 (WP_187034484.1, 309 aa)
Not found in this genome: gch3 (COG2429), RibCA (COG1731), RifK (COG1339), RibL (COG0615)
